Secologanin and strictosidine biosynthesis

Organism: Brassica rapa
Source: Plant Reactome R-BRA-1119438; GO: terpenoid biosynthetic process (GO:0016114)

Inferred computationally, by protein orthology, from the curated rice pathway; names of forms and residue numbers follow that pathway's proteins.

Parent pathway: Secondary metabolism

Steps in order:

Step 1. Aromatic-L-amino-acid decarboxylase
Inputs: L-Trp
Outputs: CO2 + tryptamine
Location: cytosol
Enzyme or catalyst: Homologues of Tryptophan decarboxylase (LOC_OS07G25590.1), aromatic-L-amino-acid decarboxylase activity (EC 4.1.1.28)
Where:
  L-Trp = L-tryptophan zwitterion
  Homologues of Tryptophan decarboxylase (LOC_OS07G25590.1) = any of A09p072610.1_BraROA, A07p000520.1_BraROA, A07p000500.1_BraROA, A09p014350.1_BraROA, A01p009700.1_BraROA, A09p014310.1_BraROA
Followed by: step 2
Leads on, in another pathway, to: tryptamine+H2O+O2->ammonia+indole acetaldehyde+H2O2 (in IAA biosynthesis I); tryptamine+O2+NADPH->N-hydroxyl-tryptamine+H2O+NADP+ (in IAA biosynthesis I)

Step 2. Strictosidine synthase
Inputs: tryptamine + secologanin
Outputs: strictosidine + H2O
Location: cytosol
Enzyme or catalyst: strictosidine synthase, strictosidine synthase activity (EC 3.5.99.13)
Where:
  strictosidine = 3alpha(S)-strictosidine
  strictosidine synthase = any of Homologues of strictosidine synthase (LOC_OS10G39710.1), A10p025150.1_BraROA, Homologues of strictosidine synthase (LOC_OS03G15710.1), Homologues of strictosidine synthase (LOC_OS12G04424.1)
  Homologues of strictosidine synthase (LOC_OS10G39710.1) = any of A09p056910.1_BraROA, A01p025670.1_BraROA, A01p025660.1_BraROA
  Homologues of strictosidine synthase (LOC_OS03G15710.1) = any of A04p002680.1_BraROA, A09p064980.1_BraROA
  Homologues of strictosidine synthase (LOC_OS12G04424.1) = any of A03p023860.1_BraROA, A05p003380.1_BraROA

Participating genes (14): A01p009700.1_BraROA, A01p025660.1_BraROA, A01p025670.1_BraROA, A03p023860.1_BraROA, A04p002680.1_BraROA, A05p003380.1_BraROA, A07p000500.1_BraROA, A07p000520.1_BraROA, A09p014310.1_BraROA, A09p014350.1_BraROA, A09p056910.1_BraROA, A09p064980.1_BraROA, A09p072610.1_BraROA, A10p025150.1_BraROA